Organism: Musa acuminata
Source: MapMan bin assignment (PLAZA 5.0)

Recombinase (5):
Ma02_g14920, Ma03_g20250, Ma02_g04140, Ma11_g16630, Ma01_g04980

Translocase (1):
Ma06_g10930

RecA-activity modulator (1):
Ma04_g26150

RecA-activity effector (1):
Ma07_g10550

Regulatory factor (1):
Ma08_g12550

MapMan bin: Cell cycle organisation > organellar DNA replication > genome stability maintenance
Identifier: 13.5.8
Parent bin: Cell cycle organisation > organellar DNA replication
Child terms with annotated genes: Cell cycle organisation > organellar DNA replication > genome stability maintenance > recombinase (RecA) (5); Cell cycle organisation > organellar DNA replication > genome stability maintenance > DNA translocase (RecG) (1); Cell cycle organisation > organellar DNA replication > genome stability maintenance > RecA-activity modulator (RecX) (1); Cell cycle organisation > organellar DNA replication > genome stability maintenance > RecA-activity effector (RadA) (1); Cell cycle organisation > organellar DNA replication > genome stability maintenance > regulatory factor (MSH1) (1)
